MapMan bin: Amino acid metabolism > degradation > branched-chain amino acid > valine > methylmalonate-semialdehyde dehydrogenase
Species: Capsicum annuum
Database: MapMan bin assignment (PLAZA 5.0)
Identifier: 4.2.7.6.2
Parent bin: Amino acid metabolism > degradation > branched-chain amino acid > valine

Genes assigned to this bin (1):
- CAN.G504.81
